Path2Models BMID000000141781: Fatty acid degradation
Organism: Burkholderia sp. (strain CCGE1002)
32 reactions and 77 genes.
The model assigns no subsystems; reactions are grouped by the KEGG pathway of their KEGG reaction, so a group may be only a fragment of its pathway. Arrows are two-way because the pipeline did not curate directions.

1. Palmitoyl-CoA:oxygen 2-oxidoreductase, EC 1.3.3.6, 1.3.8.7, 1.3.8.8, 1.3.8.9, 1.3.99.-, 1.3.99.13, 1.3.99.3
   H(+) + palmitoyl-CoA + FAD ⇌ H(+) + FADH2 + (E)-hexadec-2-enoyl-CoA  (intracellular)
   Genes: BC1002_1217 or BC1002_0980 or BC1002_1296 or BC1002_4975 or BC1002_5322 or BC1002_5364

2. (S)-3-Hydroxyhexadecanoyl-CoA hydro-lyase, EC 4.2.1.17, 4.2.1.74
   H2O + (E)-hexadec-2-enoyl-CoA ⇌ (S)-3-hydroxypalmitoyl-CoA  (intracellular)
   Genes: BC1002_0220 or BC1002_0553 or BC1002_2744

3. (S)-3-Hydroxyhexadecanoyl-CoA:NAD+ oxidoreductase, EC 1.1.1.211, 1.1.1.35
   H(+) + NADH(2-) + 3-oxopalmitoyl-CoA(4-) ⇌ NAD(+) + (S)-3-hydroxypalmitoyl-CoA  (intracellular)
   Genes: BC1002_0381 or BC1002_1473 or BC1002_1988

4. (S)-3-Hydroxybutanoyl-CoA:NAD+ oxidoreductase, EC 1.1.1.157, 1.1.1.211, 1.1.1.35
   H(+) + NADH(2-) + acetoacetyl-CoA(4-) ⇌ (S)-3-hydroxybutanoyl-CoA(4-) + NAD(+)  (intracellular)
   Genes: BC1002_0381 or BC1002_1473 or BC1002_1988 or BC1002_0984 or BC1002_5178 or BC1002_6721

5. (S)-3-Hydroxybutanoyl-CoA hydro-lyase, EC 4.2.1.-, 4.2.1.116, 4.2.1.17, 4.2.1.55
   H2O + crotonoyl-CoA(4-) ⇌ (S)-3-hydroxybutanoyl-CoA(4-)  (intracellular)
   Genes: BC1002_0220 or BC1002_0553 or BC1002_2744 or MetaCyc_GJ7J_5840_MONOMER or MetaCyc_GJ7J_5863_MONOMER or MetaCyc_GJ7J_4140_MONOMER or MetaCyc_GJ7J_4154_MONOMER or MetaCyc_GJ7J_4285_MONOMER or MetaCyc_GJ7J_4286_MONOMER or MetaCyc_GJ7J_4381_MONOMER or MetaCyc_GJ7J_5055_MONOMER or MetaCyc_GJ7J_5619_MONOMER or MetaCyc_GJ7J_224_MONOMER or MetaCyc_GJ7J_388_MONOMER or MetaCyc_GJ7J_559_MONOMER or MetaCyc_GJ7J_993_MONOMER or MetaCyc_GJ7J_1338_MONOMER or MetaCyc_GJ7J_2263_MONOMER or MetaCyc_GJ7J_2803_MONOMER

6. (S)-hydroxyhexanoyl-CoA:NAD+ oxidoreductase, EC 1.1.1.211, 1.1.1.35
   H(+) + NADH(2-) + 3-oxohexanoyl-CoA ⇌ (S)-3-hydroxyhexanoyl-CoA + NAD(+)  (intracellular)
   Genes: BC1002_0381 or BC1002_1473 or BC1002_1988

7. (S)-Hydroxyhexanoyl-CoA hydro-lyase, EC 4.2.1.-, 4.2.1.17, 4.2.1.74
   H2O + trans-hex-2-enoyl-CoA ⇌ (S)-3-hydroxyhexanoyl-CoA  (intracellular)
   Genes: BC1002_0220 or BC1002_0553 or BC1002_2744

8. (S)-hydroxyoctanoyl-CoA:NAD+ oxidoreductase, EC 1.1.1.211, 1.1.1.35
   H(+) + NADH(2-) + 3-oxooctanoyl-CoA ⇌ (S)-3-hydroxyoctanoyl-CoA + NAD(+)  (intracellular)
   Genes: BC1002_0381 or BC1002_1473 or BC1002_1988

9. (S)-Hydroxyoctanoyl-CoA hydro-lyase, EC 4.2.1.17, 4.2.1.74
   H2O + trans-oct-2-enoyl-CoA ⇌ (S)-3-hydroxyoctanoyl-CoA  (intracellular)
   Genes: BC1002_0220 or BC1002_0553 or BC1002_2744

10. (S)-hydroxydecanoyl-CoA:NAD+ oxidoreductase, EC 1.1.1.211, 1.1.1.35
   H(+) + NADH(2-) + 3-oxodecanoyl-CoA ⇌ (S)-3-hydroxydecanoyl-CoA + NAD(+)  (intracellular)
   Genes: BC1002_0381 or BC1002_1473 or BC1002_1988

11. (S)-Hydroxydecanoyl-CoA hydro-lyase, EC 4.2.1.17, 4.2.1.74
   H2O + trans-dec-2-enoyl-CoA ⇌ (S)-3-hydroxydecanoyl-CoA  (intracellular)
   Genes: BC1002_0220 or BC1002_0553 or BC1002_2744 or MetaCyc_GJ7J_5840_MONOMER or MetaCyc_GJ7J_5863_MONOMER or MetaCyc_GJ7J_4140_MONOMER or MetaCyc_GJ7J_4154_MONOMER or MetaCyc_GJ7J_4285_MONOMER or MetaCyc_GJ7J_4286_MONOMER or MetaCyc_GJ7J_4381_MONOMER or MetaCyc_GJ7J_5055_MONOMER or MetaCyc_GJ7J_5619_MONOMER or MetaCyc_GJ7J_224_MONOMER or MetaCyc_GJ7J_388_MONOMER or MetaCyc_GJ7J_559_MONOMER or MetaCyc_GJ7J_993_MONOMER or MetaCyc_GJ7J_1338_MONOMER or MetaCyc_GJ7J_2263_MONOMER or MetaCyc_GJ7J_2803_MONOMER

12. (S)-3-hydroxydodecanoyl-CoA:NAD+ oxidoreductase, EC 1.1.1.211, 1.1.1.35
   H(+) + NADH(2-) + 3-oxolauroyl-CoA ⇌ (S)-3-hydroxylauroyl-CoA + NAD(+)  (intracellular)
   Genes: BC1002_0381 or BC1002_1473 or BC1002_1988

13. (S)-3-Hydroxydodecanoyl-CoA hydro-lyase, EC 4.2.1.17, 4.2.1.74
   H2O + trans-dodec-2-enoyl-CoA(4-) ⇌ (S)-3-hydroxylauroyl-CoA  (intracellular)
   Genes: BC1002_0220 or BC1002_0553 or BC1002_2744

14. primary_alcohol:NAD+ oxidoreductase, EC 1.1.1.1, 1.1.1.71
   H(+) + NADH(2-) + aldehyde ⇌ NAD(+) + a primary alcohol  (intracellular)
   Genes: BC1002_1594 or BC1002_4111 or BC1002_4131 or BC1002_5918 or BC1002_6141 or MetaCyc_GJ7J_6237_MONOMER or MetaCyc_GJ7J_925_MONOMER or MetaCyc_GJ7J_1423_MONOMER or MetaCyc_GJ7J_1449_MONOMER or MetaCyc_GJ7J_1503_MONOMER

15. (S)-3-Hydroxytetradecanoyl-CoA:NAD+ oxidoreductase, EC 1.1.1.211, 1.1.1.35
   H(+) + NADH(2-) + 3-oxotetradecanoyl-CoA ⇌ (S)-3-hydroxytetradecanoyl-CoA + NAD(+)  (intracellular)
   Genes: BC1002_0381 or BC1002_1473 or BC1002_1988

16. (S)-3-Hydroxytetradecanoyl-CoA hydro-lyase, EC 4.2.1.17, 4.2.1.74
   H2O + trans-tetradec-2-enoyl-CoA ⇌ (S)-3-hydroxytetradecanoyl-CoA  (intracellular)
   Genes: BC1002_0220 or BC1002_0553 or BC1002_2744

17. Aldehyde:NAD+ oxidoreductase, EC 1.2.1.3, 1.2.1.5
   H2O + aldehyde + NAD(+) ⇌ 2 H(+) + NADH(2-) + fatty acid anion  (intracellular)
   Genes: BC1002_0785 or BC1002_0792 or BC1002_1150 or BC1002_3167 or BC1002_4543 or BC1002_5332 or BC1002_6316 or MetaCyc_GJ7J_5848_MONOMER or MetaCyc_GJ7J_6293_MONOMER or MetaCyc_GJ7J_6309_MONOMER or MetaCyc_GJ7J_6411_MONOMER or MetaCyc_GJ7J_3763_MONOMER or MetaCyc_GJ7J_4138_MONOMER or MetaCyc_GJ7J_4623_MONOMER or MetaCyc_GJ7J_5419_MONOMER or MetaCyc_GJ7J_5620_MONOMER or MetaCyc_GJ7J_886_MONOMER or MetaCyc_GJ7J_1166_MONOMER or MetaCyc_GJ7J_1660_MONOMER or MetaCyc_GJ7J_3049_MONOMER or MetaCyc_GJ7J_3237_MONOMER or MetaCyc_GJ7J_7063_MONOMER or MetaCyc_GJ7J_793_MONOMER or MetaCyc_GJ7J_800_MONOMER

18. Decanoyl-CoA:(acceptor) 2,3-oxidoreductase, EC 1.3.3.6, 1.3.8.7, 1.3.8.8, 1.3.99.-, 1.3.99.13, 1.3.99.3
   H(+) + FADH2 + trans-dec-2-enoyl-CoA ⇌ H(+) + decanoyl-CoA + FAD  (intracellular)
   Genes: BC1002_1217 or BC1002_0980 or BC1002_1296 or BC1002_4975 or BC1002_5322 or BC1002_5364

19. Decanoyl-CoA:acetyl-CoA C-acyltransferase, EC 2.3.1.155, 2.3.1.16, 2.3.1.9
   CoA + 3-oxolauroyl-CoA ⇌ acetyl-CoA(4-) + decanoyl-CoA  (intracellular)
   Genes: BC1002_0382

20. butanoyl-CoA:acetyl-CoA C-butanoyltransferase, EC 2.3.1.155, 2.3.1.16, 2.3.1.9
   CoA + 3-oxohexanoyl-CoA ⇌ acetyl-CoA(4-) + butanoyl-CoA  (intracellular)
   Genes: BC1002_0196 or BC1002_1214 or BC1002_1413 or BC1002_1419 or BC1002_1474 or BC1002_4068 or BC1002_4078 or BC1002_5652 or BC1002_0382

21. Hexanoyl-CoA:acetyl-CoA C-acyltransferase, EC 2.3.1.155, 2.3.1.16, 2.3.1.9
   CoA + 3-oxooctanoyl-CoA ⇌ acetyl-CoA(4-) + hexanoyl-CoA  (intracellular)
   Genes: BC1002_0382

22. Octanoyl-CoA:acetyl-CoA C-acyltransferase, EC 2.3.1.155, 2.3.1.16, 2.3.1.9
   CoA + 3-oxodecanoyl-CoA ⇌ acetyl-CoA(4-) + octanoyl-CoA(4-)  (intracellular)
   Genes: BC1002_0382

23. Lauroyl-CoA:acetyl-CoA C-acyltransferase, EC 2.3.1.155, 2.3.1.16, 2.3.1.9
   CoA + 3-oxotetradecanoyl-CoA ⇌ acetyl-CoA(4-) + lauroyl-CoA(4-)  (intracellular)
   Genes: BC1002_0382

24. myristoyl-CoA:acetylCoA C-myristoyltransferase, EC 2.3.1.155, 2.3.1.16, 2.3.1.9
   CoA + 3-oxopalmitoyl-CoA(4-) ⇌ acetyl-CoA(4-) + myristoyl-CoA(4-)  (intracellular)
   Genes: BC1002_0382

25. Acetyl-CoA:acetyl-CoA C-acetyltransferase, EC 2.3.1.16, 2.3.1.9
   CoA + acetoacetyl-CoA(4-) ⇌ 2 acetyl-CoA(4-)  (intracellular)
   Genes: BC1002_0196 or BC1002_1214 or BC1002_1413 or BC1002_1419 or BC1002_1474 or BC1002_4068 or BC1002_4078 or BC1002_5652

26. Tetradecanoyl-CoA:(acceptor) 2,3-oxidoreductase, EC 1.3.3.6, 1.3.8.7, 1.3.8.8, 1.3.8.9, 1.3.99.-, 1.3.99.13, 1.3.99.3
   H(+) + myristoyl-CoA(4-) + FAD ⇌ H(+) + FADH2 + trans-tetradec-2-enoyl-CoA  (intracellular)
   Genes: BC1002_1217 or BC1002_0980 or BC1002_1296 or BC1002_4975 or BC1002_5322 or BC1002_5364

27. Lauroyl-CoA:(acceptor) 2,3-oxidoreductase, EC 1.3.3.6, 1.3.8.7, 1.3.8.8, 1.3.99.-, 1.3.99.13, 1.3.99.3
   H(+) + lauroyl-CoA(4-) + FAD ⇌ H(+) + FADH2 + trans-dodec-2-enoyl-CoA(4-)  (intracellular)
   Genes: BC1002_1217 or BC1002_0980 or BC1002_1296 or BC1002_4975 or BC1002_5322 or BC1002_5364

28. Octanoyl-CoA:oxygen 2-oxidoreductase, EC 1.3.3.6, 1.3.8.7, 1.3.8.8, 1.3.99.-, 1.3.99.13, 1.3.99.3
   H(+) + octanoyl-CoA(4-) + FAD ⇌ H(+) + FADH2 + trans-oct-2-enoyl-CoA  (intracellular)
   Genes: BC1002_1217 or BC1002_0980 or BC1002_1296 or BC1002_4975 or BC1002_5322 or BC1002_5364

29. Hexanoyl-CoA:(acceptor) 2,3-oxidoreductase, EC 1.3.3.6, 1.3.8.1, 1.3.8.7, 1.3.8.8, 1.3.99.-, 1.3.99.13, 1.3.99.2, 1.3.99.3
   H(+) + FADH2 + trans-hex-2-enoyl-CoA ⇌ H(+) + hexanoyl-CoA + FAD  (intracellular)
   Genes: BC1002_1217 or BC1002_0980 or BC1002_1296 or BC1002_4975 or BC1002_5322 or BC1002_5364

30. Butanoyl-CoA:oxygen 2-oxidoreductase, EC 1.3.3.6, 1.3.8.1, 1.3.8.7, 1.3.99.-, 1.3.99.2, 1.3.99.3
   H(+) + crotonoyl-CoA(4-) + FADH2 ⇌ H(+) + butanoyl-CoA + FAD  (intracellular)
   Genes: BC1002_1217 or BC1002_0980 or BC1002_1296 or BC1002_4975 or BC1002_5322 or BC1002_5364

31. Glutaryl-CoA:(acceptor) 2,3-oxidoreductase (decarboxylating), EC 1.3.8.6, 1.3.99.7
   H(+) + CO(2) + crotonoyl-CoA(4-) + FADH2 ⇌ 2 H(+) + glutaryl-CoA(5-) + FAD  (intracellular)
   Genes: BC1002_0541

32. Palmitate:CoA ligase (AMP-forming), EC 6.2.1.12, 6.2.1.3
   diphosphate(3-) + AMP + palmitoyl-CoA ⇌ palmitate + CoA + ATP  (intracellular)
   Genes: BC1002_1213 or BC1002_2741

Genes: BC1002_1217, BC1002_0980, BC1002_1296, BC1002_4975, BC1002_5322, BC1002_5364, BC1002_0381, BC1002_1473, BC1002_1988, BC1002_0984, BC1002_5178, BC1002_6721, BC1002_0220, BC1002_0553, BC1002_2744, MetaCyc_GJ7J_5840_MONOMER, MetaCyc_GJ7J_5863_MONOMER, MetaCyc_GJ7J_4140_MONOMER, MetaCyc_GJ7J_4154_MONOMER, MetaCyc_GJ7J_4285_MONOMER, MetaCyc_GJ7J_4286_MONOMER, MetaCyc_GJ7J_4381_MONOMER, MetaCyc_GJ7J_5055_MONOMER, MetaCyc_GJ7J_5619_MONOMER, MetaCyc_GJ7J_224_MONOMER, MetaCyc_GJ7J_388_MONOMER, MetaCyc_GJ7J_559_MONOMER, MetaCyc_GJ7J_993_MONOMER, MetaCyc_GJ7J_1338_MONOMER, MetaCyc_GJ7J_2263_MONOMER, MetaCyc_GJ7J_2803_MONOMER, BC1002_0196, BC1002_1214, BC1002_1413, BC1002_1419, BC1002_1474, BC1002_4068, BC1002_4078, BC1002_5652, BC1002_0382, BC1002_1594, BC1002_4111, BC1002_4131, BC1002_5918, BC1002_6141, MetaCyc_GJ7J_6237_MONOMER, MetaCyc_GJ7J_925_MONOMER, MetaCyc_GJ7J_1423_MONOMER, MetaCyc_GJ7J_1449_MONOMER, MetaCyc_GJ7J_1503_MONOMER, BC1002_0541, BC1002_0785, BC1002_0792, BC1002_1150, BC1002_3167, BC1002_4543, BC1002_5332, BC1002_6316, MetaCyc_GJ7J_5848_MONOMER, MetaCyc_GJ7J_6293_MONOMER, MetaCyc_GJ7J_6309_MONOMER, MetaCyc_GJ7J_6411_MONOMER, MetaCyc_GJ7J_3763_MONOMER, MetaCyc_GJ7J_4138_MONOMER, MetaCyc_GJ7J_4623_MONOMER, MetaCyc_GJ7J_5419_MONOMER, MetaCyc_GJ7J_5620_MONOMER, MetaCyc_GJ7J_886_MONOMER, MetaCyc_GJ7J_1166_MONOMER, MetaCyc_GJ7J_1660_MONOMER, MetaCyc_GJ7J_3049_MONOMER, MetaCyc_GJ7J_3237_MONOMER, MetaCyc_GJ7J_7063_MONOMER, MetaCyc_GJ7J_793_MONOMER, MetaCyc_GJ7J_800_MONOMER, BC1002_1213, BC1002_2741